# Cntn2
Organism: Mus musculus (translated from human by orthology)
Evidence: text mining, prediction, high-throughput screens or automatic expansion of pathway diagrams; not curated as such by hand
Identifier: Q61330
Protein name: Contactin-2

Text-mined or predicted regulation:
- Gli2 (Transcription activator GLI2) induces transcription of Cntn2 [TFactS, DoRothEA confidence D; PMID 14691458]
- Nfic (Nuclear factor 1 C-type) induces transcription of Cntn2 [GEREDB; PMID 19658195]
- Pax6 (Paired box protein Pax-6) induces transcription of Cntn2 [ExTRI; PMID 12534968]
- Transcription factors without a cited paper, each regulates transcription of Cntn2: Cebpa, Ctcf [PAZAR, DoRothEA confidence D]; Myc [RegNetwork, TRED, DoRothEA confidence D]; Sox2 [ARACNe-GTEx, PAZAR, DoRothEA confidence D]